MapMan bin: Multi-process regulation > phosphoinositide signalling > inositol phosphate homeostasis
Species: Solanum tuberosum
Database: MapMan bin assignment (Mercator4 v7, UniTato)
Identifier: 27.6.1
Parent bin: Multi-process regulation > phosphoinositide signalling
Child terms with annotated genes: 27 > 6 > 1 > 4 (5); Multi-process regulation > phosphoinositide signalling > inositol phosphate homeostasis > inositol hexakisphosphate metabolism (12); Multi-process regulation > phosphoinositide signalling > inositol phosphate homeostasis > lipid-independent inositol phosphate biosynthesis (11); Multi-process regulation > phosphoinositide signalling > inositol phosphate homeostasis > lipid-dependent inositol phosphate biosynthesis (9); 27 > 6 > 1 > 5 (16)

27 > 6 > 1 > 4 (5):
Soltu.DM.03G006230 Soltu.DM.04G009280 LOC102601018 Soltu.DM.02G011930 Soltu.DM.11G000510

Multi-process regulation > phosphoinositide signalling > inositol phosphate homeostasis > inositol hexakisphosphate metabolism (12):
Soltu.DM.01G040860 Soltu.DM.02G032090 Soltu.DM.03G008500 Soltu.DM.03G008510 Soltu.DM.04G035760 Soltu.DM.05G022500 Soltu.DM.06G010180 Soltu.DM.07G010170 Soltu.DM.08G023130 Soltu.DM.09G028970 Soltu.DM.11G023200 Soltu.DM.12G001970

Multi-process regulation > phosphoinositide signalling > inositol phosphate homeostasis > lipid-independent inositol phosphate biosynthesis (11):
Soltu.DM.05G021870, Soltu.DM.03G020590, Soltu.DM.06G032260, Soltu.DM.08G006210, Soltu.DM.08G022500, Soltu.DM.06G028070, Soltu.DM.12G006370, Soltu.DM.03G020270, Soltu.DM.08G003980, Soltu.DM.04G021800, Soltu.DM.04G031830

Multi-process regulation > phosphoinositide signalling > inositol phosphate homeostasis > lipid-dependent inositol phosphate biosynthesis (9):
Soltu.DM.06G032310, Soltu.DM.06G003140, Soltu.DM.10G019680, Soltu.DM.06G009260, Soltu.DM.06G009270, Soltu.DM.05G022790, Soltu.DM.12G011300, Soltu.DM.03G032230, Soltu.DM.03G013080

27 > 6 > 1 > 5 (16):
- Soltu.DM.06G015030
- Soltu.DM.08G023030
- Soltu.DM.01G000130
- Soltu.DM.09G020070
- Soltu.DM.02G032300
- Soltu.DM.09G024740
- Soltu.DM.08G001200
- Soltu.DM.11G003830
- Soltu.DM.04G021700
- Soltu.DM.03G019420
- Soltu.DM.04G034770
- Soltu.DM.09G007480
- Soltu.DM.04G027930
- Soltu.DM.12G003760
- Soltu.DM.08G006170
- Soltu.DM.12G020000
